Glycosphingolipid biosynthesis - globo and isoglobo series - Drosophila arizonae
KEGG pathway daz00603
Organism: Drosophila arizonae (Eukaryotes > Animals > Insects > Diptera)
Genes are placed on KEGG's reference pathway by orthology. The organism may not use every step.
Class: Metabolism > Glycan biosynthesis and metabolism

Reactions
* Lactosylceramide => Globotriaosylceramide. UDP-D-galactose + Lactosylceramide <=> UDP + Globotriaosylceramide (R05960, EC 2.4.1.228). Catalysed by lactosylceramide 4-alpha-galactosyltransferase: 108609667, 108611322, alpha4GT1 (108612040), 108620613.
* Globoside => Globotriaosylceramide. H2O + Globoside <=> N-Acetyl-D-galactosamine + Globotriaosylceramide (R05963, EC 3.2.1.52). Catalysed by hexosaminidase: Hexo1 (108612491), Hexo2 (108619552).
* Forssman antigen => Globoside. H2O + Forssman antigen <=> N-Acetyl-D-galactosamine + Globoside (R05966, EC 3.2.1.49). Catalysed by alpha-N-acetylgalactosaminidase: 108610423.
* Globoside => IV4-alpha-Gal-Gb4Cer. UDP-D-galactose + Globoside <=> UDP + IV4-alpha-Gal-Gb4Cer (R11376, EC 2.4.1.228). Catalysed by lactosylceramide 4-alpha-galactosyltransferase: 108609667, 108611322, alpha4GT1, 108620613.
* NORint => NOR2 antigen. UDP-D-galactose + NORint <=> UDP + NOR2 antigen (R11377, EC 2.4.1.228). Catalysed by lactosylceramide 4-alpha-galactosyltransferase: 108609667, 108611322, alpha4GT1, 108620613.
